# Inositol phosphate metabolism - Oryza sativa japonica (Japanese rice)
KEGG pathway osa00562
Organism: Oryza sativa japonica (Japanese rice) (Eukaryotes > Plants > Monocots > Grass family)
Genes are placed on KEGG's reference pathway by orthology. The organism may not use every step.
Class: Metabolism > Carbohydrate metabolism

Inositol phosphate metabolism, PI=> PIP2 => Ins(1,4,5)P3 => Ins(1,3,4,5)P4 (module M00130, partly present):
(1) 1-Phosphatidyl-D-myo-inositol => 1-Phosphatidyl-1D-myo-inositol 4-phosphate. ATP + 1-Phosphatidyl-D-myo-inositol <=> ADP + 1-Phosphatidyl-1D-myo-inositol 4-phosphate (R03361, EC 2.7.1.67). Catalysed by phosphatidylinositol 4-kinase A: 4333883; phosphatidylinositol 4-kinase B: 9267129.
(2) 1-Phosphatidyl-1D-myo-inositol 4-phosphate => 1-Phosphatidyl-D-myo-inositol 4,5-bisphosphate. ATP + 1-Phosphatidyl-1D-myo-inositol 4-phosphate <=> ADP + 1-Phosphatidyl-D-myo-inositol 4,5-bisphosphate (R03469, EC 2.7.1.68). Catalysed by 1-phosphatidylinositol-4-phosphate 5-kinase: 4331188, 4332323, PIP5K (4333833), 4333853, 4344166, 4349758, 4351470, 9267438, 9269628.
(3) 1-Phosphatidyl-D-myo-inositol 4,5-bisphosphate => D-myo-Inositol 1,4,5-trisphosphate. 1-Phosphatidyl-D-myo-inositol 4,5-bisphosphate + H2O <=> D-myo-Inositol 1,4,5-trisphosphate + 1,2-Diacyl-sn-glycerol (R03435, EC 3.1.4.11). Catalysed by phosphatidylinositol phospholipase C, delta: 4332497.
(4) D-myo-Inositol 1,4,5-trisphosphate => 1D-myo-Inositol 1,3,4,5-tetrakisphosphate. Reaction R03433. No gene is listed for this step.

Further reactions:
1-Phosphatidyl-D-myo-inositol => Inositol 1-phosphate. 1-Phosphatidyl-D-myo-inositol + H2O <=> Inositol 1-phosphate + 1,2-Diacyl-sn-glycerol (R03332, EC 3.1.4.11). Catalysed by phosphatidylinositol phospholipase C, delta: 4332497.
1-Phosphatidyl-D-myo-inositol => 1-Phosphatidyl-1D-myo-inositol 3-phosphate. ATP + 1-Phosphatidyl-D-myo-inositol <=> ADP + 1-Phosphatidyl-1D-myo-inositol 3-phosphate (R03362, EC 2.7.1.137). Catalysed by phosphatidylinositol 3-kinase: 4337982, 4345232.
1-Phosphatidyl-1D-myo-inositol 3,5-bisphosphate => 1-Phosphatidyl-1D-myo-inositol 5-phosphate. 1-Phosphatidyl-1D-myo-inositol 3,5-bisphosphate + H2O <=> 1-Phosphatidyl-1D-myo-inositol 5-phosphate + Orthophosphate (R10928, EC 3.1.3.95). Catalysed by myotubularin-related protein 1/2: 4346290.
1-Phosphatidyl-1D-myo-inositol 4-phosphate => 1-Phosphatidyl-D-myo-inositol. 1-Phosphatidyl-1D-myo-inositol 4-phosphate + H2O <=> 1-Phosphatidyl-D-myo-inositol + Orthophosphate (R11680, EC 3.1.3.-). Catalysed by phosphatidylinositol 4-phosphatase: 4329650, 4332501, 4350352.

Compounds on the reference map, across all species:
Acetyl-CoA; D-Glucose 6-phosphate; Glycerone phosphate; D-Glyceraldehyde 3-phosphate; myo-Inositol; D-Glucuronate; 3-Oxopropanoate; D-Tagaturonate; 1,2-Diacyl-sn-glycerol; 2,4,6/3,5-Pentahydroxycyclohexanone; Inositol 1-phosphate; 1-Phosphatidyl-D-myo-inositol; Phytic acid; 1D-myo-Inositol 1,4-bisphosphate; 1D-myo-Inositol 1,3,4-trisphosphate; D-myo-Inositol 1,4,5-trisphosphate; 1D-myo-Inositol 1,3,4,5-tetrakisphosphate; 1-Phosphatidyl-1D-myo-inositol 4-phosphate; 1D-myo-Inositol 1,3,4,5,6-pentakisphosphate; myo-Inositol 4-phosphate; D-Bornesitol; L-Bornesitol; 1D-myo-Inositol 3-phosphate; D-myo-Inositol 1,3-bisphosphate; D-myo-Inositol 3,4-bisphosphate; 3D-3,5/4-Trihydroxycyclohexane-1,2-dione; 1D-myo-Inositol 1,3,4,6-tetrakisphosphate; 1D-myo-Inositol 3,4,5,6-tetrakisphosphate; 1-Phosphatidyl-1D-myo-inositol 3-phosphate; D-myo-Inositol 1,2,4,5,6-pentakisphosphate; Inositol 1,2,3,5,6-pentakisphosphate; 1-Phosphatidyl-D-myo-inositol 4,5-bisphosphate; Phosphatidylinositol-3,4,5-trisphosphate; scyllo-Inositol; 2-Deoxy-5-keto-D-gluconic acid; 2-Deoxy-5-keto-D-gluconic acid 6-phosphate; 1-Diphosinositol pentakisphosphate; 5-PP-InsP5; 1-Phosphatidyl-1D-myo-inositol 3,4-bisphosphate; 1D-myo-Inositol 1,4,5,6-tetrakisphosphate; 1-Phosphatidyl-1D-myo-inositol 3,5-bisphosphate; 1-Phosphatidyl-1D-myo-inositol 5-phosphate; 5-Deoxy-D-glucuronate; CDP-1L-myo-inositol; Bis(1L-myo-inositol)-3,1'-phosphate 1-phosphate; 1D-chiro-Inositol; 1-Keto-D-chiro-inositol; 1D-myo-Inositol 1,5-bis(diphosphate) 2,3,4,6-tetrakisphosphate; 3-Dehydro-scyllo-inosose; 5-Dehydro-L-gluconate

Modules complete in this genome:
Inositol phosphate metabolism, Ins(1,3,4)P3 => phytate (M00132)
UDP-GlcA biosynthesis, myo-inositol => GlcA => UDP-GlcA (M00994)

Related pathways:
Glycolysis / Gluconeogenesis; Citrate cycle (TCA cycle); Pentose and glucuronate interconversions; Glycerophospholipid metabolism

References:
Yoshida K et al. The fifth gene of the iol operon of Bacillus subtilis, iolE, encodes 2-keto-myo-inositol dehydratase. Microbiology 150:571-80 (2004) doi:10.1099/mic.0.26768-0
Yoshida K et al. myo-Inositol catabolism in Bacillus subtilis. J Biol Chem 283:10415-24 (2008) doi:10.1074/jbc.M708043200
